A KEGG organism pathway
Organism: Microchaete diplosiphon (Prokaryotes > Bacteria > Cyanobacteriota > Microchaete)
Genes are placed on KEGG's reference pathway by orthology. The organism may not use every step.
Only part of this genome's gene assignments is listed here.

## Reactions
- L-Methionine => S-Adenosyl-L-methionine. Orthophosphate + Diphosphate + S-Adenosyl-L-methionine <=> ATP + L-Methionine + H2O (R00177, EC 2.5.1.6). Catalysed by S-adenosylmethionine synthetase: NIES3275_49560.

The pathway described above: Biosynthesis of various plant secondary metabolites - Microchaete diplosiphon
KEGG pathway mdp00999
Class: Metabolism > Biosynthesis of other secondary metabolites
